A KEGG organism pathway
Organism: Pedobacter heparinus (Prokaryotes > Bacteria > Bacteroidota > Pedobacter)
Derived from the reference map by orthology, which does not show that the pathway is active here.

Reactions:
* Cyclohexane-1-carboxylate => trans-4-Hydroxycyclohexanecarboxylate. Cyclohexane-1-carboxylate + 2 Reduced ferredoxin + Oxygen + 2 H+ <=> trans-4-Hydroxycyclohexanecarboxylate + 2 Oxidized ferredoxin + H2O (R13327, EC 1.14.15.40). Catalysed by ferredoxin, 2Fe-2S: Phep_3215, Phep_4120.
* 3-Oxoadipyl-CoA => Succinyl-CoA + Acetyl-CoA. Succinyl-CoA + Acetyl-CoA <=> CoA + 3-Oxoadipyl-CoA (R00829, EC 2.3.1.16). Catalysed by acetyl-CoA acyltransferase: Phep_3723.
* 3-Hydroxypimeloyl-CoA => 3-Oxopimeloyl-CoA. 3-Hydroxypimeloyl-CoA + NAD+ <=> 3-Oxopimeloyl-CoA + NADH + H+ (R05305, EC 1.1.1.35). Catalysed by 3-hydroxyacyl-CoA dehydrogenase: Phep_3724.
* 3-Oxopimeloyl-CoA => Glutaryl-CoA. 3-Oxopimeloyl-CoA + CoA <=> Glutaryl-CoA + Acetyl-CoA (R05586, EC 2.3.1.16). Catalysed by acetyl-CoA acyltransferase: Phep_3723.
* Glutaryl-CoA => Crotonoyl-CoA. Glutaryl-CoA + Electron-transferring flavoprotein <=> Crotonoyl-CoA + Reduced electron-transferring flavoprotein + CO2 (R02488, EC 1.3.8.6). Catalysed by glutaryl-CoA dehydrogenase: Phep_1209, Phep_2329.
* (S)-3-Hydroxybutanoyl-CoA => Acetoacetyl-CoA. (S)-3-Hydroxybutanoyl-CoA + NADP+ <=> Acetoacetyl-CoA + NADPH + H+ (R01976, EC 1.1.1.157). Catalysed by 3-hydroxybutyryl-CoA dehydrogenase: Phep_1894.
* Acetoacetyl-CoA => Acetyl-CoA. 2 Acetyl-CoA <=> CoA + Acetoacetyl-CoA (R00238, EC 2.3.1.16, 2.3.1.9). Catalysed by acetyl-CoA C-acetyltransferase: Phep_2901; acetyl-CoA acyltransferase: Phep_3723.

The pathway described above: Benzoate degradation - Pedobacter heparinus
KEGG pathway phe00362
Class: Metabolism > Xenobiotics biodegradation and metabolism
